Organism: Pipistrellus kuhlii. Proteins placed by automatic annotation (unreviewed entries).

Sub-pathway: (S)-lactate from pyruvate
Step 1 of 1: L-lactate dehydrogenase (EC 1.1.1.27). Genes: mPipKuh1_007497 (A0A7J7WZV7), mPipKuh1_007499 (A0A7J7X012), mPipKuh1_007498 (A0A7J7ZIV6)
  (S)-lactate + NAD(+) = pyruvate + NADH + H(+) [RHEA:23444]

Not placed at a step:
Other members. Genes: mPipKuh1_007737 (A0A7J8B149)

Pathway: pyruvate fermentation to lactate (fermentation) in Pipistrellus kuhlii.
